A KEGG organism pathway
Organism: Streptococcus parauberis (Prokaryotes > Bacteria > Bacilli > Streptococcus)
The steps and any description are KEGG's general ones. This genome's genes are matched to them by orthology.

## Reactions
- Benzoyl phosphate => Benzoate. Benzoyl phosphate + H2O <=> Benzoate + Orthophosphate (R01421, EC 3.6.1.7). Catalysed by acylphosphatase: STP_1369.
- Links Ferulate and Feruloyl-CoA. Ferulate + CoA + ATP <=> Feruloyl-CoA + Products of ATP breakdown (R05744, EC 6.2.1.34). Catalysed by trans-feruloyl-CoA synthase: STP_1827.
- Benzamide => Benzoate. Benzamide + H2O <=> Benzoate + Ammonia (R05590, EC 3.5.1.4). Catalysed by amidase: STP_0886.

## Compounds on the reference map, across all species
Catechol; Anthranilate; Phenol; 4-Hydroxybenzoate; Benzoate; 2,3-Dihydroxybenzoate; 3,4-Dihydroxybenzoate; Benzaldehyde; Aniline; p-Benzoquinone; Benzoyl-CoA; Hydroquinone; 4-Aminobenzoate; 3-Hydroxyanthranilate; 4-Hydroxybenzaldehyde; 4-Hydroxy-3-methoxy-benzaldehyde; 4-Nitrophenol; Crotonoyl-CoA; 1,2,3-Trihydroxybenzene; (S)-3-Hydroxybutanoyl-CoA; Gallate; o-Methoxyphenol; (R)-Mandelate; (S)-Mandelate; 2-Aminophenol; alpha-Oxo-benzeneacetic acid; Phloroglucinol; 2-Maleylacetate; 4-Nitrocatechol; Anthraniloyl-CoA; 4-Hydroxyaniline; Hydroxylaminobenzene; Phenolic phosphate; Benzene-1,2,4-triol; 4-Hydroxybenzoyl-CoA; (S)-4-Hydroxymandelate; 4-Nitrophenyl phosphate; 4-Hydroxyphenylglyoxylate; 2-Pyrone-4,6-dicarboxylate; 2-Aminomuconate semialdehyde; (1E)-4-Oxobut-1-ene-1,2,4-tricarboxylate; 4-Carboxy-2-hydroxymuconate semialdehyde; 2-Amino-5-oxocyclohex-1-enecarbonyl-CoA; 3-O-Methylgallate; Benzoyl phosphate; Vanillyl alcohol; 4-Aminobenzenesulfonate; Terephthalate; Parathion; Aminoparathion; Paraoxon; Diethylthiophosphoric acid; Diethylphosphoric acid; Vanillate; 4-Carboxy-4'-sulfoazobenzene; 4-Sulfocatechol; 3-Sulfomuconate; 4-Sulfolactone; Dihydrophloroglucinol; Nitrobenzene; Nitrosobenzene; 2-Hydroxy-1,4-benzoquinone; (R)-Mandelamide; 1,4-Cyclohexanedione; Benzonitrile; Benzamide; Syringic acid; 3-Nitrophenol; 3-Hydroxyaminophenol; Aminohydroquinone; Phenylboronic acid; o-Nitrobenzoate; o-Hydroxylaminobenzoate; Cyclopropanecarboxylate; Cyclopropanecarboxyl-CoA; 3-Hydroxy-5-oxohexanoate; 3-Hydroxy-5-oxohexanoyl-CoA; Thiobenzamide; Thiobenzamide S-oxide; Thiobenzamide S,S-dioxide; 5-Carboxyvanillic acid; 4-Carboxy-2-hydroxy-6-methoxy-6-oxohexa-2,4-dienoate; 5,5'-Dehydrodivanillate; 2,2',3-Trihydroxy-3'-methoxy-5,5'-dicarboxybiphenyl; 4-[2-(5-Carboxy-2-hydroxy-3-methoxyphenyl)-2-oxoethylidene]-2-hydroxy-2-pentenedioate; 4-Aminocatechol; 4-Nitrobenzoate; 4-Hydroxylaminobenzoate

The pathway described above: Aminobenzoate degradation - Streptococcus parauberis
KEGG pathway stk00627
Class: Metabolism > Xenobiotics biodegradation and metabolism

## Related pathways
- Benzoate degradation; Tryptophan metabolism
